Organism: Utricularia gibba
Source: MapMan bin assignment (PLAZA 5.0)

Genes assigned to this bin (2):
- unitig_61.g26145
- unitig_744.g24495

MapMan bin: Protein homeostasis > protein quality control > mitochondrial Hsp70 chaperone system > nucleotide exchange factor (MGE)
Identifier: 19.1.3.3
Parent bin: Protein homeostasis > protein quality control > mitochondrial Hsp70 chaperone system
